Pathway: Flavonoid biosynthesis - Magnolia sinica
KEGG pathway msin00941
Organism: Magnolia sinica (Eukaryotes > Plants > other Core angiosperms > Magnolia family)
The steps and any description are KEGG's general ones. This genome's genes are matched to them by orthology.
Class: Metabolism > Biosynthesis of other secondary metabolites

Flavonoids are a major class of plant secondary metabolites that serves a multitude of functions including pigments and antioxidant activity. Flavonoids are synthesized from phenylpropanoid derivatives by condensation with malonyl-CoA. For example, condensation of p-coumaroyl-CoA (C6-C3) with three malonyl-CoA (C3) molecules results in naringenin chalcone with a diphenylpropane (C6-C3-C6) unit, which is converted to naringenin with the flavone (2-phenylchromen-4-one) backbone by conjugate ring closure. These and further modifications yield a variety of structural forms including chalcones, flavanones, dihyroflavonols, and flavans, anthocyanins, flavones and flavonols, and isoflavonoids.

## Flavonoid biosynthesis, naringenin => pelargonidin (module M00138, complete in this genome)
Step 1: Naringenin => Dihydrokaempferol. Naringenin + 2-Oxoglutarate + Oxygen <=> Dihydrokaempferol + Succinate + CO2 (R02444, EC 1.14.11.9). Catalysed by naringenin 3-dioxygenase: 131237355.
Step 2: Dihydrokaempferol => cis-3,4-Leucopelargonidin. cis-3,4-Leucopelargonidin + NADP+ <=> Dihydrokaempferol + NADPH + H+ (R03123, EC 1.1.1.219). Catalysed by bifunctional dihydroflavonol 4-reductase/flavanone 4-reductase: 131235256.
Step 3: cis-3,4-Leucopelargonidin => Pelargonidin. cis-3,4-Leucopelargonidin + 2-Oxoglutarate + Oxygen <=> Pelargonidin + Succinate + CO2 + 2 H2O (R04276, EC 1.14.20.4). Catalysed by anthocyanidin synthase: 131223565.

## Flavanone biosynthesis, p-coumaroyl-CoA => liquiritigenin (module M00940, complete in this genome)
Step 1: p-Coumaroyl-CoA => Isoliquiritigenin. p-Coumaroyl-CoA + 3 Malonyl-CoA + NADPH + H+ <=> Isoliquiritigenin + 4 CoA + 3 CO2 + NADP+ + H2O (R06568, EC 2.3.1.170). Catalysed by chalcone synthase: 131223907, 131223908, 131253054, 131253062, 131253070, 131240656, 131245716, 131246567, 131246568, 131246573, 131246583, 131246586, 131246587; chalcone reductase: 131249131.
Step 2: Isoliquiritigenin <=> Liquiritigenin (R06556, EC 5.5.1.6). Catalysed by chalcone isomerase: 131223841, 131253069.

## Further reactions
- Naringenin => Eriodictyol. Naringenin + [Reduced NADPH---hemoprotein reductase] + Oxygen <=> Eriodictyol + [Oxidized NADPH---hemoprotein reductase] + H2O (R02442, EC 1.14.14.82). Catalysed by flavonoid 3'-monooxygenase: 131228644.
- Eriodictyol => Taxifolin. Eriodictyol + 2-Oxoglutarate + Oxygen <=> Taxifolin + Succinate + CO2 (R03640, EC 1.14.11.9). Catalysed by naringenin 3-dioxygenase: 131237355.
- Taxifolin => Quercetin. Taxifolin + 2-Oxoglutarate + Oxygen <=> Quercetin + Succinate + CO2 + H2O (R02160, EC 1.14.20.6). Catalysed by flavonol synthase: 131236424, 131236425, 131242500.
- Taxifolin => Leucocyanidin. Leucocyanidin + NADP+ <=> Taxifolin + NADPH + H+ (R03636, EC 1.1.1.219). Catalysed by bifunctional dihydroflavonol 4-reductase/flavanone 4-reductase: 131235256.
- Leucocyanidin => Cyanidin. Cyanidin + Succinate + CO2 + 2 H2O <=> Leucocyanidin + 2-Oxoglutarate + Oxygen + H+ (R05036, EC 1.14.20.4). Catalysed by anthocyanidin synthase: 131223565.
- Cyanidin => (-)-Epicatechin. (-)-Epicatechin + 2 NADP+ <=> Cyanidin + 2 NADPH + H+ (R06542, EC 1.3.1.77). Catalysed by anthocyanidin reductase: 131236075, 131221638, 131221640, 131221641, 131221642, 131221643, 131221645, 131221647, 131221650, 131221651, 131221652, 131237805.
- Leucocyanidin => Taxifolin. Leucocyanidin + 2-Oxoglutarate + Oxygen <=> Taxifolin + Succinate + CO2 + H2O (R05723, EC 1.14.20.4). Catalysed by anthocyanidin synthase: 131223565.
- Dihydromyricetin => Leucodelphinidin. Leucodelphinidin + NADP+ <=> Dihydromyricetin + NADPH + H+ (R05038, EC 1.1.1.219). Catalysed by bifunctional dihydroflavonol 4-reductase/flavanone 4-reductase: 131235256.
- Leucodelphinidin => Delphinidin. Delphinidin + Succinate + CO2 + 2 H2O <=> Leucodelphinidin + 2-Oxoglutarate + Oxygen + H+ (R05037, EC 1.14.20.4). Catalysed by anthocyanidin synthase: 131223565.
- Delphinidin => (-)-Epigallocatechin. (-)-Epigallocatechin + 2 NADP+ <=> Delphinidin + 2 NADPH + H+ (R06543, EC 1.3.1.77). Catalysed by anthocyanidin reductase: 131236075, 131221638, 131221640, 131221641, 131221642, 131221643, 131221645, 131221647, 131221650, 131221651, 131221652, 131237805.
- Leucodelphinidin => (+)-Gallocatechin. Leucodelphinidin + NADPH + H+ <=> (+)-Gallocatechin + NADP+ + H2O (R06533, EC 1.17.1.3). Catalysed by leucoanthocyanidin reductase: 131251422, 131226926.
- Dihydromyricetin => Myricetin. Dihydromyricetin + 2-Oxoglutarate + Oxygen <=> Myricetin + Succinate + CO2 + H2O (R06539, EC 1.14.20.6). Catalysed by flavonol synthase: 131236424, 131236425, 131242500.
- Leucocyanidin => (+)-Catechin. Leucocyanidin + NADPH + H+ <=> (+)-Catechin + NADP+ + H2O (R06532, EC 1.17.1.3). Catalysed by leucoanthocyanidin reductase: 131251422, 131226926.
- Eriodictyol => Luteoforol. Luteoforol + NADP+ <=> Eriodictyol + NADPH + H+ (R04901, EC 1.1.1.234). Catalysed by bifunctional dihydroflavonol 4-reductase/flavanone 4-reductase: 131235256.
- Pentahydroxyflavanone => Dihydromyricetin. Pentahydroxyflavanone + 2-Oxoglutarate + Oxygen <=> Dihydromyricetin + Succinate + CO2 (R05039, EC 1.14.11.9). Catalysed by naringenin 3-dioxygenase: 131237355.
- Apigenin => Luteolin. Apigenin + [Reduced NADPH---hemoprotein reductase] + Oxygen <=> Luteolin + [Oxidized NADPH---hemoprotein reductase] + H2O (R06537, EC 1.14.14.82). Catalysed by flavonoid 3'-monooxygenase: 131228644.
- Naringenin => Apiforol. Naringenin + NADPH + H+ <=> Apiforol + NADP+ (R06610, EC 1.1.1.234). Catalysed by bifunctional dihydroflavonol 4-reductase/flavanone 4-reductase: 131235256.
- Dihydrokaempferol => Taxifolin. Dihydrokaempferol + [Reduced NADPH---hemoprotein reductase] + Oxygen <=> Taxifolin + [Oxidized NADPH---hemoprotein reductase] + H2O (R03124, EC 1.14.14.82). Catalysed by flavonoid 3'-monooxygenase: 131228644.
- Dihydrokaempferol => Kaempferol. Dihydrokaempferol + 2-Oxoglutarate + Oxygen <=> Kaempferol + Succinate + CO2 + H2O (R03126, EC 1.14.20.6). Catalysed by flavonol synthase: 131236424, 131236425, 131242500.
- Kaempferol => Quercetin. Kaempferol + [Reduced NADPH---hemoprotein reductase] + Oxygen <=> Quercetin + [Oxidized NADPH---hemoprotein reductase] + H2O (R06538, EC 1.14.14.82). Catalysed by flavonoid 3'-monooxygenase: 131228644.
- cis-3,4-Leucopelargonidin => Dihydrokaempferol. cis-3,4-Leucopelargonidin + 2-Oxoglutarate + Oxygen <=> Dihydrokaempferol + Succinate + CO2 + H2O (R06540, EC 1.14.20.4). Catalysed by anthocyanidin synthase: 131223565.
- cis-3,4-Leucopelargonidin => Afzelechin. cis-3,4-Leucopelargonidin + NADPH + H+ <=> Afzelechin + NADP+ + H2O (R06615, EC 1.17.1.3). Catalysed by leucoanthocyanidin reductase: 131251422, 131226926.
- Pelargonidin => (-)-Epiafzelechin. (-)-Epiafzelechin + 2 NADP+ <=> Pelargonidin + 2 NADPH + H+ (R06541, EC 1.3.1.77). Catalysed by anthocyanidin reductase: 131236075, 131221638, 131221640, 131221641, 131221642, 131221643, 131221645, 131221647, 131221650, 131221651, 131221652, 131237805.
- p-Coumaroyl-CoA => Naringenin chalcone. p-Coumaroyl-CoA + 3 Malonyl-CoA <=> Naringenin chalcone + 4 CoA + 3 CO2 (R01613, EC 2.3.1.74). Catalysed by chalcone synthase: 131223907, 131223908, 131253054, 131253062, 131253070, 131240656, 131245716, 131246567, 131246568, 131246573, 131246583, 131246586, 131246587.
- Naringenin chalcone => Naringenin. Naringenin <=> Naringenin chalcone (R02446, EC 5.5.1.6). Catalysed by chalcone isomerase: 131223841, 131253069.
- p-Coumaroyl-CoA => 4-Coumaroylshikimate. p-Coumaroyl-CoA + Shikimate <=> CoA + 4-Coumaroylshikimate (R02416, EC 2.3.1.133). Catalysed by shikimate O-hydroxycinnamoyltransferase: 131218960, 131250524, 131250525, 131250526, 131250527, 131223538, 131223539, 131223544, 131223547, 131251934, 131251947, 131251971, 131251984, 131251996, 131252009, 131252770, 131224092, 131254875, 131254878, 131240073, 131256039, 131256141, 131256145, 131256506, 131256924, 131256925, 131256926, 131256935, 131230427, 131217032, 131217033, 131217034, 131246240, 131247089.
- 4-Coumaroylshikimate => 5-O-Caffeoylshikimic acid. 4-Coumaroylshikimate + [Reduced NADPH---hemoprotein reductase] + Oxygen <=> 5-O-Caffeoylshikimic acid + [Oxidized NADPH---hemoprotein reductase] + H2O (R06582, EC 1.14.14.96). Catalysed by 5-O-(4-coumaroyl)-D-quinate 3'-monooxygenase: 131226852, 131227290, 131227703, 131227845, 131227846.
- 5-O-Caffeoylshikimic acid => Caffeoyl-CoA. 5-O-Caffeoylshikimic acid + CoA <=> Caffeoyl-CoA + Shikimate (R07433, EC 2.3.1.133). Catalysed by shikimate O-hydroxycinnamoyltransferase: 131218960, 131250524, 131250525, 131250526, 131250527, 131223538, 131223539, 131223544, 131223547, 131251934, 131251947, 131251971, 131251984, 131251996, 131252009, 131252770, 131224092, 131254875, 131254878, 131240073, 131256039, 131256141, 131256145, 131256506, 131256924, 131256925, 131256926, 131256935, 131230427, 131217032, 131217033, 131217034, 131246240, 131247089.
- Caffeoyl-CoA => Feruloyl-CoA. S-Adenosyl-L-methionine + Caffeoyl-CoA <=> S-Adenosyl-L-homocysteine + Feruloyl-CoA (R01942, EC 2.1.1.104). Catalysed by caffeoyl-CoA O-methyltransferase: 131229380, 131217258.
- Feruloyl-CoA => Homoeriodictyol chalcone. Feruloyl-CoA + 3 Malonyl-CoA <=> Homoeriodictyol chalcone + 4 CoA + 3 CO2 (R07989, EC 2.3.1.74). Catalysed by chalcone synthase: 131223907, 131223908, 131253054, 131253062, 131253070, 131240656, 131245716, 131246567, 131246568, 131246573, 131246583, 131246586, 131246587.
- Caffeoyl-CoA => Eriodictyol chalcone. Caffeoyl-CoA + 3 Malonyl-CoA <=> Eriodictyol chalcone + 4 CoA + 3 CO2 (R07988, EC 2.3.1.74). Catalysed by chalcone synthase: 131223907, 131223908, 131253054, 131253062, 131253070, 131240656, 131245716, 131246567, 131246568, 131246573, 131246583, 131246586, 131246587.
- p-Coumaroyl-CoA => p-Coumaroyl quinic acid. p-Coumaroyl-CoA + Quinate <=> CoA + p-Coumaroyl quinic acid (R07432, EC 2.3.1.133). Catalysed by shikimate O-hydroxycinnamoyltransferase: 131218960, 131250524, 131250525, 131250526, 131250527, 131223538, 131223539, 131223544, 131223547, 131251934, 131251947, 131251971, 131251984, 131251996, 131252009, 131252770, 131224092, 131254875, 131254878, 131240073, 131256039, 131256141, 131256145, 131256506, 131256924, 131256925, 131256926, 131256935, 131230427, 131217032, 131217033, 131217034, 131246240, 131247089.
- p-Coumaroyl quinic acid => Chlorogenate. p-Coumaroyl quinic acid + [Reduced NADPH---hemoprotein reductase] + Oxygen <=> Chlorogenate + [Oxidized NADPH---hemoprotein reductase] + H2O (R04342, EC 1.14.14.96). Catalysed by 5-O-(4-coumaroyl)-D-quinate 3'-monooxygenase: 131226852, 131227290, 131227703, 131227845, 131227846.
- Chlorogenate => Caffeoyl-CoA. Caffeoyl-CoA + Quinate <=> CoA + Chlorogenate (R01945, EC 2.3.1.133). Catalysed by shikimate O-hydroxycinnamoyltransferase: 131218960, 131250524, 131250525, 131250526, 131250527, 131223538, 131223539, 131223544, 131223547, 131251934, 131251947, 131251971, 131251984, 131251996, 131252009, 131252770, 131224092, 131254875, 131254878, 131240073, 131256039, 131256141, 131256145, 131256506, 131256924, 131256925, 131256926, 131256935, 131230427, 131217032, 131217033, 131217034, 131246240, 131247089.
- Dihydro-4-coumaroyl-CoA => Phloretin. Dihydro-4-coumaroyl-CoA + 3 Malonyl-CoA <=> Phloretin + 4 CoA + 3 CO2 (R12117, EC 2.3.1.74). Catalysed by chalcone synthase: 131223907, 131223908, 131253054, 131253062, 131253070, 131240656, 131245716, 131246567, 131246568, 131246573, 131246583, 131246586, 131246587.
- Butein <=> Butin (R07995, EC 5.5.1.6). Catalysed by chalcone isomerase: 131223841, 131253069.
- Butin => Fustin. Butin + 2-Oxoglutarate + Oxygen <=> Fustin + Succinate + CO2 (R07997, EC 1.14.11.9). Catalysed by naringenin 3-dioxygenase: 131237355.
- Fustin => Fisetinidol-4beta-ol. Fisetinidol-4beta-ol + NADP+ <=> Fustin + NADPH + H+ (R07999, EC 1.1.1.219). Catalysed by bifunctional dihydroflavonol 4-reductase/flavanone 4-reductase: 131235256.
- Liquiritigenin => Garbanzol. Liquiritigenin + 2-Oxoglutarate + Oxygen <=> Garbanzol + Succinate + CO2 (R07996, EC 1.14.11.9). Catalysed by naringenin 3-dioxygenase: 131237355.
- Garbanzol => 5-Deoxyleucopelargonidin. 5-Deoxyleucopelargonidin + NADP+ <=> Garbanzol + NADPH + H+ (R07998, EC 1.1.1.219). Catalysed by bifunctional dihydroflavonol 4-reductase/flavanone 4-reductase: 131235256.
- Garbanzol => Fustin. Garbanzol + [Reduced NADPH---hemoprotein reductase] + Oxygen <=> Fustin + [Oxidized NADPH---hemoprotein reductase] + H2O (R08032, EC 1.14.14.82). Catalysed by flavonoid 3'-monooxygenase: 131228644.
- Liquiritigenin => Butin. Liquiritigenin + [Reduced NADPH---hemoprotein reductase] + Oxygen <=> Butin + [Oxidized NADPH---hemoprotein reductase] + H2O (R08002, EC 1.14.14.82). Catalysed by flavonoid 3'-monooxygenase: 131228644.
- Cinnamoyl-CoA => Pinocembrin chalcone. Cinnamoyl-CoA + 3 Malonyl-CoA <=> Pinocembrin chalcone + 4 CoA + 3 CO2 (R07987, EC 2.3.1.74). Catalysed by chalcone synthase: 131223907, 131223908, 131253054, 131253062, 131253070, 131240656, 131245716, 131246567, 131246568, 131246573, 131246583, 131246586, 131246587.
- Pinocembrin chalcone <=> Pinocembrin (R07990, EC 5.5.1.6). Catalysed by chalcone isomerase: 131223841, 131253069.
- Pinocembrin => Pinobanksin. Pinocembrin + 2-Oxoglutarate + Oxygen <=> Pinobanksin + Succinate + CO2 (R07993, EC 1.14.11.9). Catalysed by naringenin 3-dioxygenase: 131237355.
- Pinobanksin => Galangin. Pinobanksin + 2-Oxoglutarate + Oxygen <=> Galangin + Succinate + CO2 + H2O (R08082, EC 1.14.20.6). Catalysed by flavonol synthase: 131236424, 131236425, 131242500.
- Cinnamoyl-CoA => p-Coumaroyl-CoA. Cinnamoyl-CoA + [Reduced NADPH---hemoprotein reductase] + Oxygen <=> p-Coumaroyl-CoA + [Oxidized NADPH---hemoprotein reductase] + H2O (R08815, EC 1.14.14.91). Catalysed by trans-cinnamate 4-monooxygenase: 131223866, 131253618, 131217570, 131217571.

## Modules complete in this genome
- Flavanone biosynthesis, phenylalanine => naringenin (M00137)
- Flavonoid biosynthesis, naringenin => pelargonidin (M00138)
- Flavanone biosynthesis, p-coumaroyl-CoA => liquiritigenin (M00940)
